Organism: Notiomystis cincta. Proteins placed by automatic annotation (unreviewed entries).

Sub-pathway: dUMP from dCTP (dUTP route)
Step 2 of 2: dUTP diphosphatase (EC 3.6.1.23). Genes: Dut (NOTCIN_R00331, A0A7K6VSV9)
  dUTP + H2O = dUMP + diphosphate + H(+) [RHEA:10248]

Pathway: dUMP biosynthesis (pyrimidine metabolism) in Notiomystis cincta.
